# Phytohormone action > cytokinin > perception and signal transduction > histidine-aspartate phosphorelay signal transduction > response regulator activities > ARR C-type regulatory protein

Organism: Solanum tuberosum
Source: MapMan bin assignment (Mercator4 v7, UniTato)

Genes assigned to this bin (4):
Sotub11g028070 Sotub11g028050 Soltu.DM.03G014390 PGSC0003DMG400039122

Identifier: 10.4.2.1.3.3
Parent bin: Phytohormone action > cytokinin > perception and signal transduction > histidine-aspartate phosphorelay signal transduction > response regulator activities
